EMBL GEMs Nocardia speluncae NBRC 108251: Inorganic Ion Transport and Metabolism
Organism: Nocardia speluncae NBRC 108251
36 reactions and 16 genes.
The model file names no subsystems; reactions are grouped by the subsystem or pathway that their identifiers have in BiGG, VMH, KEGG or MetaCyc, so a group may be only a fragment of its pathway.

1. Calcium / sodium antiporter (1:1)
   Calcium [cytosol] + Sodium [periplasm] ⇌ Sodium [cytosol] + Calcium [periplasm]

2. Chloride transport out via proton antiport (2:1) (periplasm)
   H+ [cytosol] + 2 Chloride [periplasm] → 2 Chloride [cytosol] + H+ [periplasm]
   Genes: WP_068046986.1

3. Glycosyl transferase
   Enterochelin + UDPglucose → H+ + UDP + Enterobactin monoglycosylated  (cytosol)
   Genes: WP_068039383.1 or WP_068048861.1

4. Glycosyl transferase
   UDPglucose + Enterobactin monoglycosylated → H+ + UDP + Salmochelin-S4  (cytosol)
   Genes: WP_068039383.1 or WP_068048861.1

5. FMNH2-dependent monooxygenase, EC 1.14.14.5
   Reduced FMN + Isethionic acid + O2 → FMN + Glycolaldehyde + H+ + H2O + Sulfite  (cytosol)
   Genes: WP_068039758.1 or WP_068043737.1

6. FMNH2-dependent monooxygenase (methanesulfonate), EC 1.14.14.5
   Reduced FMN + Methanesulfonate + O2 → Formaldehyde + FMN + H+ + H2O + Sulfite  (cytosol)
   Genes: WP_068039758.1 or WP_068043737.1

7. FMNH2-dependent monooxygenase (ethanesulfonate)
   Ethanesulfonate + Reduced FMN + O2 → Acetaldehyde + FMN + H+ + H2O + Sulfite  (cytosol)
   Genes: WP_068039758.1 or WP_068043737.1

8. FMNH2-dependent monooxygenase (butanesulfonate), EC 1.14.14.5
   Butanesulfonate + Reduced FMN + O2 → Butanal + FMN + H+ + H2O + Sulfite  (cytosol)
   Genes: WP_068039758.1 or WP_068043737.1

9. FMNH2-dependent monooxygenase (sulfoacetate)
   Reduced FMN + O2 + Sulfoacetate → FMN + Glyoxylate + H+ + H2O + Sulfite  (cytosol)
   Genes: WP_068039758.1 or WP_068043737.1

10. Iron (II) transport via ABC system (periplasm)
   ATP [cytosol] + H2O [cytosol] + Fe2+ [periplasm] → ADP [cytosol] + Fe2+ [cytosol] + H+ [cytosol] + Phosphate [cytosol]
   Genes: WP_068041422.1

11. Iron (II) transport in via proton symport (periplasm)
   Fe2+ [periplasm] + H+ [periplasm] → Fe2+ [cytosol] + H+ [cytosol]
   Genes: WP_068048529.1

12. Enterochelin transport (secretion periplasm)
   Enterochelin [periplasm] + H+ [periplasm] → H+ [cytosol] + Enterochelin [extracellular space]
   Genes: WP_068045315.1

13. Ferroxidase, EC 1.16.3.1
   4 Fe2+ + 4 H+ + O2 → 4 Fe3+ + 2 H2O  (periplasm)

14. Mercury (Hg+2) ABC transporter (periplasm)
   ATP [cytosol] + H2O [cytosol] + Hg2+ [cytosol] → ADP [cytosol] + H+ [cytosol] + Phosphate [cytosol] + Hg2+ [periplasm]
   Genes: WP_040793568.1

15. Potassium transport in via proton symport (periplasm)
   H+ [periplasm] + Potassium [periplasm] → H+ [cytosol] + Potassium [cytosol]
   Genes: WP_068037639.1 or WP_068048974.1

16. Magnesium (Mg+2) ABC transporter (ubtake, periplasm), EC 3.6.3.2
   ATP [cytosol] + H2O [cytosol] + Magnesium [periplasm] → ADP [cytosol] + H+ [cytosol] + Magnesium [cytosol] + Phosphate [cytosol]
   Genes: WP_068042000.1 or WP_068048613.1

17. Manganese (Mn+2) transport out via proton antiport (periplasm)
   Mn2+ [cytosol] + H+ [periplasm] → H+ [cytosol] + Mn2+ [periplasm]
   Genes: WP_068040739.1

18. Sodium proton antiporter (H:NA is 2) (periplasm)
   Sodium [cytosol] + 2 H+ [periplasm] → 2 H+ [cytosol] + Sodium [periplasm]
   Genes: WP_068041026.1

19. Ammonia reversible transport (periplasm)
   Ammonium [periplasm] ⇌ Ammonium [cytosol]
   Genes: none (spontaneous)

20. O2 transport via diffusion (periplasm)
   O2 [periplasm] ⇌ O2 [cytosol]
   Genes: none (spontaneous)

21. Phosphate reversible transport via symport (periplasm)
   H+ [periplasm] + Phosphate [periplasm] ⇌ H+ [cytosol] + Phosphate [cytosol]

22. Salmochelin S4 transport secretion periplasm
   H+ [periplasm] + Salmochelin-S4 [periplasm] → H+ [cytosol] + Salmochelin-S4 [extracellular space]

23. Cadmium (Cd+2) ABC transporter (periplasm), EC 3.6.3.46
   ATP [cytosol] + Cadmium [cytosol] + H2O [cytosol] → ADP [cytosol] + H+ [cytosol] + Phosphate [cytosol] + Cadmium [periplasm]
   Genes: WP_040793568.1

24. Cadmium (+2) transport in via permease (no H+)
   Cadmium [periplasm] → Cadmium [cytosol]

25. Cadmium (Cd+2) transport out via proton antiport (periplasm)
   Cadmium [cytosol] + H+ [periplasm] → H+ [cytosol] + Cadmium [periplasm]
   Genes: WP_068040739.1

26. Cobalt (Co+2) ABC transporter (periplasm)
   ATP [cytosol] + Co2+ [cytosol] + H2O [cytosol] → ADP [cytosol] + H+ [cytosol] + Phosphate [cytosol] + Co2+ [periplasm]
   Genes: WP_040793568.1

27. Cobalt transport in via permease (no H+)
   Co2+ [periplasm] → Co2+ [cytosol]

28. Cobalt (Co+2) transport out via proton antiport (periplasm)
   Co2+ [cytosol] + H+ [periplasm] → H+ [cytosol] + Co2+ [periplasm]
   Genes: WP_068040739.1

29. Copper (Cu+2) ABC transporter (periplasm), EC 3.6.3.4
   ATP [cytosol] + Cu2+ [cytosol] + H2O [cytosol] → ADP [cytosol] + H+ [cytosol] + Phosphate [cytosol] + Cu2+ [periplasm]
   Genes: WP_040793568.1

30. Copper transport in via permease (no H+)
   Cu2+ [periplasm] → Cu2+ [cytosol]

31. Nickle (Ni+2) ABC transporter (periplasm), EC 3.6.3.24
   ATP [cytosol] + H2O [cytosol] + Nickel [cytosol] → ADP [cytosol] + H+ [cytosol] + Phosphate [cytosol] + Nickel [periplasm]
   Genes: WP_040793568.1

32. Nickel (+2) transport in via permease (no H+)
   Nickel [periplasm] → Nickel [cytosol]

33. Nickle (Ni+2) transport out via proton antiport (periplasm)
   Nickel [cytosol] + H+ [periplasm] → H+ [cytosol] + Nickel [periplasm]
   Genes: WP_068040739.1

34. Zinc (Zn+2) ABC transporter, efflux (periplasm), EC 3.6.3.5
   ATP [cytosol] + H2O [cytosol] + Zinc [cytosol] → ADP [cytosol] + H+ [cytosol] + Phosphate [cytosol] + Zinc [periplasm]
   Genes: WP_040793568.1 or WP_068048101.1

35. Zinc transport in via permease (no H+)
   Zinc [periplasm] → Zinc [cytosol]

36. Zinc (Zn+2) transport out via proton antiport (periplasm)
   Zinc [cytosol] + H+ [periplasm] → H+ [cytosol] + Zinc [periplasm]
   Genes: WP_068040739.1